Pathway: Pentose and glucuronate interconversions - Candidatus Ruthia endofausta
KEGG pathway reo00040
Organism: Candidatus Ruthia endofausta (Prokaryotes > Bacteria > other Gammaproteobacteria > Ruthturnera)
Derived from the reference map by orthology, which does not show that the pathway is active here.
Class: Metabolism > Carbohydrate metabolism

[Reactions]
- D-Glucose 1-phosphate => UDP-glucose. UTP + D-Glucose 1-phosphate <=> Diphosphate + UDP-glucose (R00289, EC 2.7.7.9). Catalysed by UTP--glucose-1-phosphate uridylyltransferase: galU (HUE58_04515).
- D-Ribulose 5-phosphate <=> D-Xylulose 5-phosphate (R01529, EC 5.1.3.1). Catalysed by ribulose-phosphate 3-epimerase: rpe (HUE58_05570).
